Organism: Citromicrobium JL477, genome GCF_001304795.1 (Alphaproteobacteria); 15 of 15 orthologous groups of one pathway present.

- AccA, Acetyl-CoA carboxylase alpha subunit (COG0825; EC 6.4.1.2): WG74_RS11435 (WP_010237309.1, 318 aa)
  hydrogencarbonate + acetyl-CoA + ATP = malonyl-CoA + ADP + phosphate + H(+)
- AccB, Biotin carboxyl carrier protein (COG0511): WG74_RS09200 (WP_029140494.1, 164 aa)
- AccC, Biotin carboxylase (COG0439; EC 6.3.4.14): WG74_RS09195 (WP_010238226.1, 451 aa)
  N(6)-biotinyl-L-lysyl-[protein] + hydrogencarbonate + ATP = N(6)-carboxybiotinyl-L-lysyl-[protein] + ADP + phosphate + H(+)
- AccD, Acetyl-CoA carboxylase beta subunit (COG0777; EC 6.4.1.2): WG74_RS13715 (WP_010236612.1, 282 aa)
  hydrogencarbonate + acetyl-CoA + ATP = malonyl-CoA + ADP + phosphate + H(+)
- FabD, Malonyl CoA-acyl carrier protein transacylase (COG0331; EC 2.3.1.39): WG74_RS13360 (WP_010240039.1, 312 aa)
  holo-[ACP] + malonyl-CoA = malonyl-[ACP] + CoA
- FabH, 3-oxoacyl-[acyl-carrier-protein] synthase III (COG0332; EC 2.3.1.41;EC 2.3.1.180): WG74_RS12645 (WP_010239286.1, 385 aa), WG74_RS14925 (WP_010234378.1, 314 aa)
  a fatty acyl-[ACP] + malonyl-[ACP] + H(+) = a 3-oxoacyl-[ACP] + holo-[ACP] + CO2; malonyl-[ACP] + acetyl-CoA + H(+) = 3-oxobutanoyl-[ACP] + CO2 + CoA
- FabG, 3-oxoacyl-[acyl-carrier-protein] reductase (COG1028; EC 1.1.1.100): WG74_RS00745 (WP_010233331.1, 240 aa), WG74_RS01925 (WP_010239863.1, 229 aa), WG74_RS02320 (WP_010239704.1, 244 aa), WG74_RS02325 (WP_010239701.1, 252 aa), WG74_RS04515 (WP_029140382.1, 268 aa), WG74_RS05530 (WP_010235072.1, 255 aa), WG74_RS05545 (WP_010235077.1, 253 aa), WG74_RS05550 (WP_010235079.1, 267 aa), WG74_RS05575 (WP_010235091.1, 258 aa), WG74_RS05580 (WP_010235093.1, 267 aa), WG74_RS05585 (WP_010235094.1, 260 aa), WG74_RS06000 (WP_010236848.1, 256 aa), WG74_RS06180 (WP_010236772.1, 251 aa), WG74_RS06220 (WP_040378863.1, 261 aa), WG74_RS06230 (WP_010236749.1, 255 aa), WG74_RS07320 (WP_010238965.1, 261 aa), WG74_RS08140 (WP_010238639.1, 252 aa), WG74_RS09210 (WP_010238220.1, 250 aa), WG74_RS11015 (WP_010237495.1, 243 aa), WG74_RS11885 (WP_029140431.1, 253 aa), WG74_RS11915 (WP_010237098.1, 263 aa), WG74_RS11945 (WP_029140427.1, 255 aa), WG74_RS11970 (WP_010237076.1, 257 aa), WG74_RS12040 (WP_029140423.1, 250 aa), WG74_RS12045 (WP_010237040.1, 250 aa), WG74_RS13165 (WP_010239944.1, 252 aa), WG74_RS13215 (WP_010239970.1, 236 aa), WG74_RS13355 (WP_010240038.1, 253 aa), WG74_RS13910 (WP_010234843.1, 253 aa), WG74_RS15190 (WP_010234258.1, 309 aa), WG74_RS15325 (WP_010234199.1, 260 aa), WG74_RS15400 (WP_010234164.1, 262 aa)
  a (3R)-hydroxyacyl-[ACP] + NADP(+) = a 3-oxoacyl-[ACP] + NADPH + H(+)
- FabA, 3-hydroxymyristoyl/3-hydroxydecanoyl-[acyl carrier protein] dehydratase (COG0764; EC 4.2.1.59): WG74_RS12570 (WP_010239307.1, 145 aa)
  a (3R)-hydroxyacyl-[ACP] = a (2E)-enoyl-[ACP] + H2O
- FabI, Enoyl-[acyl-carrier-protein] reductase (COG0623; EC 1.3.1.9): WG74_RS02985 (WP_060703640.1, 267 aa), WG74_RS06280 (WP_231680750.1, 244 aa)
  a 2,3-saturated acyl-[ACP] + NAD(+) = a (2E)-enoyl-[ACP] + NADH + H(+)
- FabB, 3-oxoacyl-[acyl-carrier-protein] synthase (COG0304; EC 2.3.1.41): WG74_RS12405 (WP_010239368.1, 419 aa)
  a fatty acyl-[ACP] + malonyl-[ACP] + H(+) = a 3-oxoacyl-[ACP] + holo-[ACP] + CO2
- PaaJ, Acetyl-CoA acetyltransferase (COG0183; EC 2.3.1.9): WG74_RS00620 (WP_010233384.1, 406 aa), WG74_RS00675 (WP_010233363.1, 393 aa), WG74_RS05620 (WP_010235104.1, 381 aa), WG74_RS06075 (WP_010236816.1, 398 aa), WG74_RS06140 (WP_010236789.1, 389 aa), WG74_RS06215 (WP_010236757.1, 425 aa), WG74_RS06255 (WP_010236734.1, 770 aa), WG74_RS07315 (WP_010238968.1, 390 aa), WG74_RS10955 (WP_010237523.1, 398 aa), WG74_RS12950 (WP_010239182.1, 392 aa)
  2 acetyl-CoA = acetoacetyl-CoA + CoA
- FadB, 3-hydroxyacyl-CoA dehydrogenase (COG1250; EC 1.1.1.35): WG74_RS01955 (WP_010239852.1, 289 aa), WG74_RS12960 (WP_010239178.1, 678 aa)
  a (3S)-3-hydroxyacyl-CoA + NAD(+) = a 3-oxoacyl-CoA + NADH + H(+)
- CaiD, Enoyl-CoA hydratase/carnithine racemase (COG1024; EC 4.2.1.17;EC 4.2.1.149): WG74_RS00940 (WP_010233223.1, 265 aa), WG74_RS03375 (WP_010235427.1, 253 aa), WG74_RS03990 (WP_040378729.1, 270 aa), WG74_RS04180 (WP_010236468.1, 260 aa), WG74_RS04185 (WP_010236467.1, 350 aa), WG74_RS06015 (WP_231680749.1, 246 aa), WG74_RS06120 (WP_010236795.1, 261 aa), WG74_RS06235 (WP_010236746.1, 294 aa), WG74_RS06255 (WP_010236734.1, 770 aa), WG74_RS06260 (WP_010236732.1, 267 aa), WG74_RS07325 (WP_010238964.1, 295 aa), WG74_RS11035 (WP_010237487.1, 307 aa), WG74_RS11740 (WP_010237175.1, 263 aa), WG74_RS11920 (WP_010237097.1, 270 aa), WG74_RS11935 (WP_010237093.1, 296 aa), WG74_RS11940 (WP_010237091.1, 287 aa), WG74_RS12960 (WP_010239178.1, 678 aa)
  (1) a 4-saturated-(3S)-3-hydroxyacyl-CoA = a (3E)-enoyl-CoA + H2O. (2) a (3S)-3-hydroxyacyl-CoA = a (2E)-enoyl-CoA + H2O; (R)-carnitinyl-CoA = crotonobetainyl-CoA + H2O
- CaiA, Acyl-CoA dehydrogenase (COG1960; EC 1.3.99.-): WG74_RS00360 (WP_029140210.1, 389 aa), WG74_RS00615 (WP_010233386.1, 391 aa), WG74_RS02755 (WP_010239520.1, 580 aa), WG74_RS03385 (WP_029140322.1, 387 aa), WG74_RS04195 (WP_010236463.1, 381 aa), WG74_RS04495 (WP_010236346.1, 430 aa), WG74_RS04505 (WP_010236342.1, 392 aa), WG74_RS04510 (WP_010236340.1, 379 aa), WG74_RS05600 (WP_029140295.1, 365 aa), WG74_RS05625 (WP_010235105.1, 402 aa), WG74_RS05655 (WP_010235115.1, 397 aa), WG74_RS05990 (WP_010236851.1, 396 aa), WG74_RS06190 (WP_010236766.1, 340 aa), WG74_RS06195 (WP_010236765.1, 403 aa), WG74_RS06225 (WP_029140407.1, 387 aa), WG74_RS06240 (WP_010236743.1, 388 aa), WG74_RS09780 (WP_010237999.1, 601 aa), WG74_RS11800 (WP_010237145.1, 547 aa), WG74_RS12825 (WP_010239225.1, 354 aa), WG74_RS12830 (WP_010239223.1, 403 aa), WG74_RS12910 (WP_010239197.1, 431 aa), WG74_RS12925 (WP_010239191.1, 402 aa), WG74_RS12930 (WP_010239189.1, 356 aa), WG74_RS15505 (WP_010234111.1, 391 aa)
- AcpP, Acyl carrier protein (COG0236): WG74_RS02055 (WP_029140632.1, 81 aa), WG74_RS04900 (WP_010236158.1, 81 aa), WG74_RS12410 (WP_010239367.1, 78 aa)

Pathway or system: Fatty acids biosynthesis.
